Organism: Setaria viridis
Source: MapMan bin assignment (PLAZA 5.0)

Genes assigned to this bin (1):
- LOC117843764 (meiosis-specific protein PAIR2)

MapMan bin: Cell cycle organisation > mitosis and meiosis > meiotic recombination > meiotic initiation > homolog pairing factor (ASY1)
Identifier: 13.3.5.1.4
Parent bin: Cell cycle organisation > mitosis and meiosis > meiotic recombination > meiotic initiation
